# beta-Alanine metabolism - Anaerococcus sp. AH8042_DFU013_CI05
KEGG pathway anz00410
Organism: Anaerococcus sp. AH8042_DFU013_CI05 (Prokaryotes > Bacteria > other Bacillota > Anaerococcus)
Genes are placed on KEGG's reference pathway by orthology. The organism may not use every step.
Only part of this genome's gene assignments is listed here.
Class: Metabolism > Metabolism of other amino acids

[Reactions]
3-Aminopropanal => beta-Alanine. 3-Aminopropanal + NAD+ + H2O <=> beta-Alanine + NADH + H+ (R00904, EC 1.2.1.3). Catalysed by aldehyde dehydrogenase (NAD+): ACKRLN_07665.
4-Aminobutyraldehyde => 4-Aminobutanoate. 4-Aminobutyraldehyde + NAD+ + H2O <=> 4-Aminobutanoate + NADH + H+ (R02549, EC 1.2.1.3). Catalysed by aldehyde dehydrogenase (NAD+): ACKRLN_07665.
